Alanine, aspartate and glutamate metabolism - Mesorhizobium australicum
KEGG pathway mam00250
Organism: Mesorhizobium australicum (Prokaryotes > Bacteria > Alphaproteobacteria > Mesorhizobium)
Derived from the reference map by orthology, which does not show that the pathway is active here.
Only part of this genome's gene assignments is listed here.
Class: Metabolism > Amino acid metabolism

GABA (gamma-Aminobutyrate) shunt (module M00027, partly present)
Step 1: L-Glutamate => 4-Aminobutanoate. Reaction R00261.
Step 2: 4-Aminobutanoate <=> Succinate semialdehyde. 4-Aminobutanoate + 2-Oxoglutarate <=> Succinate semialdehyde + L-Glutamate (R01648, EC 2.6.1.19). Catalysed by 4-aminobutyrate aminotransferase: Mesau_00046.
Step 3: Succinate semialdehyde => Succinate. Succinate semialdehyde + NAD+ + H2O <=> Succinate + NADH + H+ (R00713, EC 1.2.1.16). Catalysed by succinate-semialdehyde dehydrogenase / glutarate-semialdehyde dehydrogenase: Mesau_03696, Mesau_05506, Mesau_05717, Mesau_05736. Alternatively: Succinate semialdehyde + NADP+ + H2O <=> Succinate + NADPH + H+ (R00714, EC 1.2.1.16, 1.2.1.79). Catalysed by succinate-semialdehyde dehydrogenase / glutarate-semialdehyde dehydrogenase: Mesau_03696, Mesau_05506, Mesau_05717, Mesau_05736.

Further reactions
L-Glutamate <=> Ammonia + 2-Oxoglutarate. L-Glutamate + NAD+ + H2O <=> 2-Oxoglutarate + Ammonia + NADH + H+ (R00243, EC 1.4.1.2). Catalysed by glutamate dehydrogenase: Mesau_01196.
L-Glutamate <=> Ammonia + 2-Oxoglutarate. L-Glutamate + NADP+ + H2O <=> 2-Oxoglutarate + Ammonia + NADPH + H+ (R00248, EC 1.4.1.13). Catalysed by glutamate synthase (NADPH) large chain: Mesau_01936; glutamate synthase (NADPH) small chain: Mesau_01937.
L-Glutamine + 2-Oxoglutarate => L-Glutamate. 2 L-Glutamate + NADP+ <=> L-Glutamine + 2-Oxoglutarate + NADPH + H+ (R00114, EC 1.4.1.13). Catalysed by glutamate synthase (NADPH) large chain: Mesau_01936; glutamate synthase (NADPH) small chain: Mesau_01937.
L-Glutamate => L-Glutamine. ATP + L-Glutamate + Ammonia <=> ADP + Orthophosphate + L-Glutamine (R00253, EC 6.3.1.2). Catalysed by glutamine synthetase: Mesau_00329, Mesau_01145, Mesau_01901, Mesau_02438, Mesau_02621, Mesau_04208, Mesau_04209, Mesau_05234, Mesau_05295.
L-Glutamine => Ammonia + L-Glutamate. L-Glutamine + H2O <=> L-Glutamate + Ammonia (R00256, EC 3.5.1.2, 6.3.5.5). Catalysed by glutaminase: Mesau_04305; carbamoyl-phosphate synthase large subunit: Mesau_02306; carbamoyl-phosphate synthase small subunit: Mesau_02324; phosphoribosylformylglycinamidine synthase subunit PurQ / glutaminase: Mesau_04414.
L-Glutamine => Carbamoyl phosphate. 2 ATP + L-Glutamine + HCO3- + H2O <=> 2 ADP + Orthophosphate + L-Glutamate + Carbamoyl phosphate (R00575, EC 6.3.5.5). Catalysed by carbamoyl-phosphate synthase large subunit: Mesau_02306; carbamoyl-phosphate synthase small subunit: Mesau_02324.
L-Glutamine => D-Glucosamine 6-phosphate. L-Glutamine + D-Fructose 6-phosphate <=> L-Glutamate + D-Glucosamine 6-phosphate (R00768, EC 2.6.1.16). Catalysed by glutamine---fructose-6-phosphate transaminase (isomerizing): Mesau_00696, Mesau_03875, Mesau_05573.
L-Glutamine => 5-Phosphoribosylamine. 5-Phosphoribosylamine + Diphosphate + L-Glutamate <=> L-Glutamine + 5-Phospho-alpha-D-ribose 1-diphosphate + H2O (R01072, EC 2.4.2.14). Catalysed by amidophosphoribosyltransferase: Mesau_04819.
(S)-1-Pyrroline-5-carboxylate <=> L-Glutamate. (S)-1-Pyrroline-5-carboxylate + NAD+ + 2 H2O <=> L-Glutamate + NADH + H+ (R00707, EC 1.2.1.88). Catalysed by RHH-type transcriptional regulator, proline utilization regulon repressor / proline dehydrogenase / delta 1-pyrroline-5-carboxylate dehydrogenase: Mesau_03702.
(S)-1-Pyrroline-5-carboxylate <=> L-Glutamate. (S)-1-Pyrroline-5-carboxylate + NADP+ + 2 H2O <=> L-Glutamate + NADPH + H+ (R00708, EC 1.2.1.88). Catalysed by RHH-type transcriptional regulator, proline utilization regulon repressor / proline dehydrogenase / delta 1-pyrroline-5-carboxylate dehydrogenase: Mesau_03702.
Pyruvate => L-Alanine. L-Alanine + NAD+ + H2O <=> Pyruvate + Ammonia + NADH + H+ (R00396, EC 1.4.1.1). Catalysed by alanine dehydrogenase: Mesau_04195.
L-Alanine => Pyruvate. L-Alanine + Glyoxylate <=> Pyruvate + Glycine (R00369, EC 2.6.1.44). Catalysed by alanine-glyoxylate transaminase / serine-glyoxylate transaminase / serine-pyruvate transaminase: Mesau_00945, Mesau_03585.
L-Aspartate <=> Oxaloacetate. L-Aspartate + 2-Oxoglutarate <=> Oxaloacetate + L-Glutamate (R00355, EC 2.6.1.1). Catalysed by aspartate aminotransferase: Mesau_01968, Mesau_02287; aspartate aminotransferase: Mesau_04160.
L-Aspartate => Oxaloacetate. L-Aspartate + H2O + Oxygen <=> Oxaloacetate + Ammonia + Hydrogen peroxide (R00357, EC 1.4.3.16). Catalysed by L-aspartate oxidase: Mesau_05629.
L-Aspartate <=> L-Asparagine. ATP + L-Aspartate + L-Glutamine + H2O <=> AMP + Diphosphate + L-Asparagine + L-Glutamate (R00578, EC 6.3.5.4). Catalysed by asparagine synthase (glutamine-hydrolysing): Mesau_00249, Mesau_02524, Mesau_02540, Mesau_02811.
L-Aspartate => N6-(1,2-Dicarboxyethyl)-AMP. GTP + IMP + L-Aspartate <=> GDP + Orthophosphate + N6-(1,2-Dicarboxyethyl)-AMP (R01135, EC 6.3.4.4). Catalysed by adenylosuccinate synthase: Mesau_01348.
N6-(1,2-Dicarboxyethyl)-AMP => Fumarate. N6-(1,2-Dicarboxyethyl)-AMP <=> Fumarate + AMP (R01083, EC 4.3.2.2). Catalysed by adenylosuccinate lyase: Mesau_04405.
L-Aspartate => N-Carbamoyl-L-aspartate. Carbamoyl phosphate + L-Aspartate <=> Orthophosphate + N-Carbamoyl-L-aspartate (R01397, EC 2.1.3.2). Catalysed by aspartate carbamoyltransferase catalytic subunit: Mesau_03989.
L-Aspartate => N-(L-Arginino)succinate. ATP + L-Citrulline + L-Aspartate <=> AMP + Diphosphate + N-(L-Arginino)succinate (R01954, EC 6.3.4.5). Catalysed by argininosuccinate synthase: Mesau_01000.
N-(L-Arginino)succinate => Fumarate. N-(L-Arginino)succinate <=> Fumarate + L-Arginine (R01086, EC 4.3.2.1). Catalysed by argininosuccinate lyase: Mesau_01617, Mesau_02722.
